Pentose and glucuronate interconversion in Alkaliphilus metalliredigens QYMF

Class: Carbohydrate metabolism. Proteins placed by automatic annotation (unreviewed entries).

Member: tagaturonate reductase (EC 1.1.1.58). Genes: uxaB (Amet_0555, A6TKR4)
  D-altronate + NAD(+) = keto-D-tagaturonate + NADH + H(+) [RHEA:17813]
Member: mannonate dehydratase (EC 4.2.1.8). Genes: uxuA (Amet_1292, A6TMS9), uxuA (Amet_3784, A6TUN5)
  D-mannonate = 2-dehydro-3-deoxy-D-gluconate + H2O [RHEA:20097]
Member: glucuronate isomerase (EC 5.3.1.12). Genes: uxaC (Amet_1291, A6TMS8)
  aldehydo-D-galacturonate = keto-D-tagaturonate [RHEA:27702]
  D-glucuronate = D-fructuronate [RHEA:13049]
